Pyruvate fermentation to lactate in Cohnella thailandensis

Class: Fermentation. Proteins placed by automatic annotation (unreviewed entries).

Sub-pathway: (S)-lactate from pyruvate
Step 1 of 1: L-lactate dehydrogenase (EC 1.1.1.27). Genes: ldh (H7B67_12840, A0A841SYT4), ldh (H7B67_22195, A0A841T4R8)
  (S)-lactate + NAD(+) = pyruvate + NADH + H(+) [RHEA:23444]
